Lipoic acid metabolism - Halococcoides cellulosivorans
KEGG pathway harc00785
Organism: Halococcoides cellulosivorans (Prokaryotes > Archaea > Methanobacteriota > Halococcoides)
The steps and any description are KEGG's general ones. This genome's genes are matched to them by orthology.
Class: Metabolism > Metabolism of cofactors and vitamins

Reactions
* Enzyme N6-(dihydrolipoyl)lysine <=> Enzyme N6-(lipoyl)lysine. Enzyme N6-(dihydrolipoyl)lysine + NAD+ <=> Enzyme N6-(lipoyl)lysine + NADH + H+ (R07618, EC 1.8.1.4). Catalysed by dihydrolipoyl dehydrogenase: lpdA (HARCEL1_00405).
* Dihydrolipoylprotein <=> Lipoylprotein. Dihydrolipoylprotein + NAD+ <=> Lipoylprotein + NADH + H+ (R03815, EC 1.8.1.4). Catalysed by dihydrolipoyl dehydrogenase: lpdA.
* (R)-Lipoate => Lipoyl-AMP. ATP + (R)-Lipoate <=> Diphosphate + Lipoyl-AMP (R07770, EC 6.3.1.20). Catalysed by lipoate---protein ligase: HARCEL1_00395.
* Octanoic acid => [Lipoyl-carrier protein E2]-N6-octanoyl-L-lysine. ATP + Octanoic acid + Lipoyl-carrier protein E2 <=> [Lipoyl-carrier protein E2]-N6-octanoyl-L-lysine + AMP + Diphosphate (R12429, EC 6.3.1.20). Catalysed by lipoate---protein ligase: HARCEL1_00395.
* (R)-Lipoate => Lipoylprotein. ATP + (R)-Lipoate + Glycine cleavage system H <=> Lipoylprotein + AMP + Diphosphate (R12433, EC 6.3.1.20). Catalysed by lipoate---protein ligase: HARCEL1_00395.
* Dihydrolipoate => Dihydrolipoyl-AMP. ATP + Dihydrolipoate <=> Dihydrolipoyl-AMP + Diphosphate (R12434). Catalysed by lipoate---protein ligase: HARCEL1_00395.
* (R)-Lipoate => Enzyme N6-(lipoyl)lysine. ATP + (R)-Lipoate + Lipoyl-carrier protein E2 <=> Enzyme N6-(lipoyl)lysine + AMP + Diphosphate (R12449, EC 6.3.1.20). Catalysed by lipoate---protein ligase: HARCEL1_00395.

Modules complete in this genome
* Pyruvate oxidation, pyruvate => acetyl-CoA (M00307)
